Organism: Glareola pratincola. Proteins placed by automatic annotation (unreviewed entries).

Sub-pathway: D-glyceraldehyde 3-phosphate and glycerone phosphate from D-glucose
Step 1 of 4: hexokinase (EC 2.7.1.1); glucokinase (EC 2.7.1.2). Genes: Hk1 (GLAPRA_R06153, A0A7L4MG67), Hk2_1 (GLAPRA_R00651, A0A7L4MK31), Hk2_0 (GLAPRA_R13581, A0A7L4MLS7)
  D-glucose + ATP = D-glucose 6-phosphate + ADP + H(+) [RHEA:17825]
  a D-hexose + ATP = a D-hexose 6-phosphate + ADP + H(+) [RHEA:22740]
  D-fructose + ATP = D-fructose 6-phosphate + ADP + H(+) [RHEA:16125]
Step 1 of 4: hexokinase (EC 2.7.1.1); glucokinase (EC 2.7.1.2); mannokinase (EC 2.7.1.7). Genes: Gck (GLAPRA_R08602, A0A7L4MQJ1)
  D-glucose + ATP = D-glucose 6-phosphate + ADP + H(+) [RHEA:17825]
  a D-hexose + ATP = a D-hexose 6-phosphate + ADP + H(+) [RHEA:22740]
  D-fructose + ATP = D-fructose 6-phosphate + ADP + H(+) [RHEA:16125]
  D-mannose + ATP = D-mannose 6-phosphate + ADP + H(+) [RHEA:11028]
Step 3 of 4: 6-phosphofructokinase (EC 2.7.1.11). Genes: Pfkp (GLAPRA_R03441, A0A7L4LTY0), Pfkl_0 (GLAPRA_R03436, A0A7L4MP05), Pfkl_1 (GLAPRA_R03437, A0A7L4MP81)
  beta-D-fructose 6-phosphate + ATP = beta-D-fructose 1,6-bisphosphate + ADP + H(+) [RHEA:16109]
Step 4 of 4: fructose-bisphosphate aldolase (EC 4.1.2.13). Genes: Aldob (GLAPRA_R06170, A0A7L4MBT7), Aldoa (GLAPRA_R02520, A0A7L4MRU0), Aldoc (GLAPRA_R12315, A0A7L4MT63)
  beta-D-fructose 1,6-bisphosphate = D-glyceraldehyde 3-phosphate + dihydroxyacetone phosphate [RHEA:14729]

Sub-pathway: D-glyceraldehyde 3-phosphate from glycerone phosphate
Step 1 of 1: triose-phosphate isomerase (EC 5.3.1.1); methylglyoxal synthase (EC 4.2.3.3). Genes: Tpi1 (GLAPRA_R04709, A0A7L4MLX5)
  D-glyceraldehyde 3-phosphate = dihydroxyacetone phosphate [RHEA:18585]
  dihydroxyacetone phosphate = methylglyoxal + phosphate [RHEA:17937]

Sub-pathway: pyruvate from D-glyceraldehyde 3-phosphate
Step 1 of 5: glyceraldehyde-3-phosphate dehydrogenase (phosphorylating) (EC 1.2.1.12); glyceraldehyde-3-phosphate dehydrogenase (NAD(P)(+)) (phosphorylating) (EC 1.2.1.59). Genes: Gapdh (GLAPRA_R00919, A0A7L4MIH8)
  D-glyceraldehyde 3-phosphate + phosphate + NAD(+) = (2R)-3-phospho-glyceroyl phosphate + NADH + H(+) [RHEA:10300]
  S-nitroso-L-cysteinyl-[GAPDH] + L-cysteinyl-[protein] = L-cysteinyl-[GAPDH] + S-nitroso-L-cysteinyl-[protein] [RHEA:66684]
Step 2 of 5: phosphoglycerate kinase (EC 2.7.2.3). Genes: Pgk (GLAPRA_R00151, A0A7L4LSR8)
  (2R)-3-phosphoglycerate + ATP = (2R)-3-phospho-glyceroyl phosphate + ADP [RHEA:14801]
Step 4 of 5: phosphopyruvate hydratase (EC 4.2.1.11). Genes: Eno4 (GLAPRA_R02940, A0A7L4LPU0), Eno1 (GLAPRA_R04560, A0A7L4LZE1)
  (2R)-2-phosphoglycerate = phosphoenolpyruvate + H2O [RHEA:10164]
Step 5 of 5: pyruvate kinase (EC 2.7.1.40). Genes: Pkm (GLAPRA_R14350, A0A7L4MRT4)
  pyruvate + ATP = phosphoenolpyruvate + ADP + H(+) [RHEA:18157]

Not placed at a step:
Other members. Genes: Eno2 (GLAPRA_R04710, A0A7L4MKA8)

Pathway: glycolysis (carbohydrate degradation) in Glareola pratincola.
